CTP biosynthesis via de novo pathway in Rodentibacter genomosp. 2

Class: Pyrimidine metabolism. Proteins placed by automatic annotation (unreviewed entries).

Sub-pathway: UDP from UMP (UMPK route)
Step 1 of 1: UMP kinase (EC 2.7.4.22). Genes: pyrH (BKK55_00370, A0A1V3JCH0)
  UMP + ATP = UDP + ADP [RHEA:24400]

Sub-pathway: CTP from UDP
Step 2 of 2: CTP synthase (glutamine hydrolyzing) (EC 6.3.4.2). Genes: pyrG (BKK55_02385, A0A1V3JPA7)
  UTP + L-glutamine + ATP + H2O = CTP + L-glutamate + ADP + phosphate + 2 H(+) [RHEA:26426]
  UTP + NH4(+) + ATP = CTP + ADP + phosphate + 2 H(+) [RHEA:16597]
  L-glutamine + H2O = L-glutamate + NH4(+) [RHEA:15889]
